One subsystem of EMBL GEMs Enterococcus malodoratus ATCC 43197, a genome-scale metabolic model of Enterococcus malodoratus ATCC 43197: 15 reactions and 11 genes.
The model file names no subsystems; reactions are grouped by the subsystem or pathway that their identifiers have in BiGG, VMH, KEGG or MetaCyc, so a group may be only a fragment of its pathway.

1. Tetrahydrodipicolinate acetyltransferase, EC 2.3.1.-, 2.3.1.89
   Acetyl-CoA + H2O + 2,3,4,5-Tetrahydrodipicolinate -> CoA + N Acetyl L 2 amino 6 oxopimelate  (cytosol)
   Genes: dapD [WP_010741928_1]

2. Acetyl L L diaminopimelate aminotransferase
   L-Glutamate + N Acetyl L 2 amino 6 oxopimelate -> 2-Oxoglutarate + N6 Acetyl LL 2 6 diaminopimelate  (cytosol)
   Genes: WP_010740314.1

3. N6 acetyl LL 2 6 diaminoheptanedioate amidohydrolase
   H2O + N6 Acetyl LL 2 6 diaminopimelate <-> LL-2,6-Diaminoheptanedioate + Acetate  (cytosol)
   Genes: WP_034708953.1

4. Imidazoleglycerol phosphate dehydratase, EC 4.2.1.19
   D-erythro-1-(Imidazol-4-yl)glycerol 3-phosphate + H+ -> H2O + 3-(Imidazol-4-yl)-2-oxopropyl phosphate  (cytosol)
   Genes: WP_010740010.1

5. Histidinol phosphate transaminase, EC 2.6.1.9
   L-Glutamate + 3-(Imidazol-4-yl)-2-oxopropyl phosphate -> 2-Oxoglutarate + H+ + L-Histidinol phosphate  (cytosol)
   Genes: WP_010740009.1

6. Ornithine transacetylase, EC 2.3.1.35
   N2-Acetyl-L-ornithine + L-Glutamate <-> N-Acetyl-L-glutamate + L Ornithine  (cytosol)
   Genes: WP_010739194.1

7. Phosphoribosyl AMP cyclohydrolase, EC 3.5.4.19
   H+ + H2O + 1-(5-Phosphoribosyl)-AMP -> 1-(5-Phosphoribosyl)-5-[(5-phosphoribosylamino)methylideneamino]imidazole-4-carboxamide  (cytosol)
   Genes: WP_010740006.1

8. 5 deoxyribos 5 ylhomocysteinase, EC 4.4.1.21
   H2O + S-Ribosyl-L-homocysteine -> L-Homocysteine + D-Ribose  (cytosol)

9. O succinylhomoserine lyase  methanethiol, EC 4.2.99.9
   O-Succinyl-L-homoserine + Methanethiol -> H+ + L-Methionine + Succinate  (cytosol)
   Genes: WP_010742163.1

10. L methionine R oxide  H2O2
   Hydrogen peroxide + L-Methionine -> H2O + L methionine R oxide  (cytosol)
   Genes: WP_010741133.1

11. L methionine R oxide reductase  trdrd
   Reduced thioredoxin + L methionine R oxide -> H2O + L-Methionine + Oxidized thioredoxin  (cytosol)
   Genes: WP_010741133.1

12. L methionine S oxide reductase  H2O2
   Hydrogen peroxide + L-Methionine -> H2O + L Methionine S oxide  (cytosol)
   Genes: WP_010741386.1

13. L methionine S oxide reductase  trdrd, EC 1.8.4.13, 1.8.4.14
   Reduced thioredoxin + L Methionine S oxide -> H2O + L-Methionine + Oxidized thioredoxin  (cytosol)
   Genes: WP_010741386.1

14. Tryptophanase  L cysteine, EC 4.4.1.1, 4.4.1.28, 4.4.1.8
   L-Cysteine + H2O -> H+ + Hydrogen sulfide + Ammonium + Pyruvate  (cytosol)
   Genes: WP_010742032.1

15. 2 keto 4 methylthiobutyrate transamination
   L-Aspartate + 2-keto-4-methylthiobutyrate -> L-Methionine + Oxaloacetate  (cytosol)

Genes: WP_034708953.1, dapD, WP_010740314.1, WP_010740009.1, WP_010740010.1, WP_010741133.1, WP_010741386.1, WP_010739194.1, WP_010740006.1, WP_010742163.1, WP_010742032.1

Subsystem: Amino acids and related molecules